MapMan bin: Vesicle trafficking > exocytic trafficking > Exocyst complex > component SEC5
Species: Digitaria exilis
Database: MapMan bin assignment (PLAZA 5.0)
Identifier: 22.5.1.3
Parent bin: Vesicle trafficking > exocytic trafficking > Exocyst complex

Genes assigned to this bin (2):
- Dexi7B01G0007180
- Dexi7A01G0006250
